L-tyrosine biosynthesis in Nocardioides albidus

Class: Amino-acid biosynthesis. Proteins placed by automatic annotation (unreviewed entries).

Sub-pathway: (4-hydroxyphenyl)pyruvate from prephenate (NAD(+) route)
Step 1 of 1: prephenate dehydrogenase (EC 1.3.1.12). Genes: FHP29_00545 (A0A5C4WQP8)
  prephenate + NAD(+) = 3-(4-hydroxyphenyl)pyruvate + CO2 + NADH [RHEA:13869]
